# Pantothenate and CoA biosynthesis - Rhodoferax sp. WC2427
KEGG pathway rhof00770
Organism: Rhodoferax sp. WC2427 (Prokaryotes > Bacteria > Betaproteobacteria > Rhodoferax)
Derived from the reference map by orthology, which does not show that the pathway is active here.
Class: Metabolism > Metabolism of cofactors and vitamins

[Coenzyme A biosynthesis, pantothenate => CoA (module M00120, complete in this genome)]
1) Pantothenate => D-4'-Phosphopantothenate. ATP + Pantothenate <=> ADP + D-4'-Phosphopantothenate (R03018, EC 2.7.1.33). Catalysed by type III pantothenate kinase: AB3G31_19865.
2) D-4'-Phosphopantothenate => (R)-4'-Phosphopantothenoyl-L-cysteine. CTP + D-4'-Phosphopantothenate + L-Cysteine <=> CMP + Diphosphate + (R)-4'-Phosphopantothenoyl-L-cysteine (R04231, EC 6.3.2.5). Catalysed by phosphopantothenoylcysteine decarboxylase / phosphopantothenate---cysteine ligase: coaBC (AB3G31_13865).
3) (R)-4'-Phosphopantothenoyl-L-cysteine => Pantetheine 4'-phosphate. (R)-4'-Phosphopantothenoyl-L-cysteine <=> Pantetheine 4'-phosphate + CO2 (R03269, EC 4.1.1.36). Catalysed by phosphopantothenoylcysteine decarboxylase / phosphopantothenate---cysteine ligase: coaBC.
4) Pantetheine 4'-phosphate <=> Dephospho-CoA. ATP + Pantetheine 4'-phosphate <=> Diphosphate + Dephospho-CoA (R03035, EC 2.7.7.3). Catalysed by pantetheine-phosphate adenylyltransferase: coaD (AB3G31_18545).
5) Dephospho-CoA => CoA. ATP + Dephospho-CoA <=> ADP + CoA (R00130, EC 2.7.1.24). Catalysed by dephospho-CoA kinase: coaE (AB3G31_04335).

[Pyrimidine degradation, uracil => beta-alanine, thymine => 3-aminoisobutanoate (module M00046, complete in this genome)]
1) Uracil <=> 5,6-Dihydrouracil. 5,6-Dihydrouracil + NAD+ <=> Uracil + NADH + H+ (R00977, EC 1.3.1.1). Catalysed by dihydropyrimidine dehydrogenase (NAD+) subunit PreT: AB3G31_20400; dihydropyrimidine dehydrogenase (NAD+) subunit PreA: preA (AB3G31_20405).
2) 5,6-Dihydrouracil => 3-Ureidopropionate. 5,6-Dihydrouracil + H2O <=> 3-Ureidopropionate (R02269, EC 3.5.2.2). Catalysed by dihydropyrimidinase: hydA (AB3G31_13165), hydA (AB3G31_20410).
3) 3-Ureidopropionate => beta-Alanine. 3-Ureidopropionate + H2O <=> beta-Alanine + CO2 + Ammonia (R00905, EC 3.5.1.6). Catalysed by beta-ureidopropionase / N-carbamoyl-L-amino-acid hydrolase: AB3G31_20415.
4) New starting compound: Thymine => (R)-5,6-Dihydrothymine. (R)-5,6-Dihydrothymine + NAD+ <=> Thymine + NADH + H+ (R11026, EC 1.3.1.1). Catalysed by dihydropyrimidine dehydrogenase (NAD+) subunit PreT: AB3G31_20400; dihydropyrimidine dehydrogenase (NAD+) subunit PreA: preA.
5) (R)-5,6-Dihydrothymine => (R)-3-Ureidoisobutyrate. (R)-5,6-Dihydrothymine + H2O <=> (R)-3-Ureidoisobutyrate (R03055, EC 3.5.2.2). Catalysed by dihydropyrimidinase: hydA.
6) (R)-3-Ureidoisobutyrate => (R)-3-Amino-2-methylpropanoate. (R)-3-Ureidoisobutyrate + H2O <=> (R)-3-Amino-2-methylpropanoate + CO2 + Ammonia (R04666, EC 3.5.1.6). Catalysed by beta-ureidopropionase / N-carbamoyl-L-amino-acid hydrolase: AB3G31_20415.

[Pantothenate biosynthesis, valine/L-aspartate => pantothenate (module M00119, partly present)]
1) L-Valine <=> 3-Methyl-2-oxobutanoic acid. L-Valine + 2-Oxoglutarate <=> 3-Methyl-2-oxobutanoic acid + L-Glutamate (R01214, EC 2.6.1.42). Catalysed by branched-chain amino acid aminotransferase: AB3G31_00825.
2) 3-Methyl-2-oxobutanoic acid => 2-Dehydropantoate. 5,10-Methylenetetrahydrofolate + 3-Methyl-2-oxobutanoic acid + H2O <=> Tetrahydrofolate + 2-Dehydropantoate (R01226, EC 2.1.2.11). Catalysed by 3-methyl-2-oxobutanoate hydroxymethyltransferase: panB (AB3G31_18670).
3) 2-Dehydropantoate <=> (R)-Pantoate. (R)-Pantoate + NADP+ <=> 2-Dehydropantoate + NADPH + H+ (R02472, EC 1.1.1.169). Catalysed by 2-dehydropantoate 2-reductase: AB3G31_14080.
4) New starting compound: L-Aspartate => beta-Alanine. Reaction R00489. No gene is listed for this step.
5) (R)-Pantoate + beta-Alanine => Pantothenate. ATP + (R)-Pantoate + beta-Alanine <=> AMP + Diphosphate + Pantothenate (R02473, EC 6.3.2.1). Catalysed by pantoate--beta-alanine ligase: panC (AB3G31_18675).

[Further reactions]
  CoA + Apo-[acyl-carrier protein] => Acyl-carrier protein + Adenosine 3',5'-bisphosphate. CoA + Apo-[acyl-carrier protein] <=> Adenosine 3',5'-bisphosphate + Acyl-carrier protein (R01625, EC 2.7.8.7). Catalysed by holo-[acyl-carrier protein] synthase: acpS (AB3G31_04525).
  Pyruvate => (S)-2-Acetolactate. (S)-2-Acetolactate + CO2 <=> 2 Pyruvate (R00226, EC 2.2.1.6). Catalysed by acetolactate synthase I/II/III large subunit: AB3G31_13060, AB3G31_17270; acetolactate synthase I/III small subunit: ilvN (AB3G31_13055).
  (S)-2-Acetolactate => (R)-2,3-Dihydroxy-3-methylbutanoate. (R)-2,3-Dihydroxy-3-methylbutanoate + NADP+ <=> (S)-2-Acetolactate + NADPH + H+ (R04439, EC 1.1.1.86). Catalysed by ketol-acid reductoisomerase: ilvC (AB3G31_13050).
  (R)-2,3-Dihydroxy-3-methylbutanoate => 3-Methyl-2-oxobutanoic acid. (R)-2,3-Dihydroxy-3-methylbutanoate <=> 3-Methyl-2-oxobutanoic acid + H2O (R04441, EC 4.2.1.9). Catalysed by dihydroxy-acid dehydratase: ilvD (AB3G31_14275).
  Pantetheine => Pantetheine 4'-phosphate. ATP + Pantetheine <=> ADP + Pantetheine 4'-phosphate (R02971, EC 2.7.1.33). Catalysed by type III pantothenate kinase: AB3G31_19865.
  N-((R)-Pantothenoyl)-L-cysteine => (R)-4'-Phosphopantothenoyl-L-cysteine. ATP + N-((R)-Pantothenoyl)-L-cysteine <=> ADP + (R)-4'-Phosphopantothenoyl-L-cysteine (R04391, EC 2.7.1.33). Catalysed by type III pantothenate kinase: AB3G31_19865.

[Compounds on the reference map, across all species]
CoA; Pyruvate; L-Aspartate; Adenosine 3',5'-bisphosphate; L-Cysteine; beta-Alanine; Uracil; 3-Methyl-2-oxobutanoic acid; L-Valine; Acyl-carrier protein; 5,6-Dihydrouracil; (R)-Pantoate; Spermine; Pantetheine; Pantothenate; Dephospho-CoA; 2-Dehydropantoate; (R)-4-Dehydropantoate; (R)-3,3-Dimethylmalate; Pantetheine 4'-phosphate; 3-Ureidopropionate; D-4'-Phosphopantothenate; Apo-[acyl-carrier protein]; N-((R)-Pantothenoyl)-L-cysteine; (R)-2,3-Dihydroxy-3-methylbutanoate; (R)-4'-Phosphopantothenoyl-L-cysteine; 3-Aminopropanal; Pantothenol; (S)-2-Acetolactate; (R)-4-Phosphopantoate

[Modules complete in this genome]
  Valine/isoleucine biosynthesis, pyruvate => valine / 2-oxobutanoate => isoleucine (M00019)
  Pyrimidine degradation, uracil => beta-alanine, thymine => 3-aminoisobutanoate (M00046)
  Coenzyme A biosynthesis, pantothenate => CoA (M00120)

[Related pathways]
  Glycolysis / Gluconeogenesis; Pyrimidine metabolism; Alanine, aspartate and glutamate metabolism; Cysteine and methionine metabolism; Arginine and proline metabolism; beta-Alanine metabolism; Propanoate metabolism
